Lipoprotein biosynthesis (N-acyl transfer) in Glycomyces buryatensis

Class: Protein modification. Proteins placed by automatic annotation (unreviewed entries).

Member: apolipoprotein N-acyltransferase (EC 2.3.1.269). Genes: lnt (FAB82_24945, A0A4S8PUV2)
  N-terminal S-1,2-diacyl-sn-glyceryl-L-cysteinyl-[lipoprotein] + a glycerophospholipid = N-acyl-S-1,2-diacyl-sn-glyceryl-L-cysteinyl-[lipoprotein] + a 2-acyl-sn-glycero-3-phospholipid + H(+) [RHEA:48228]
